Selenocysteinyl-tRNA(Sec) biosynthesis in Oceanobacillus zhaokaii

Class: Aminoacyl-tRNA biosynthesis. Proteins placed by automatic annotation (unreviewed entries).

Sub-pathway: L-seryl-tRNA(Sec) from L-serine and tRNA(Sec)
Step 1 of 1: serine--tRNA ligase (EC 6.1.1.11). Genes: serS (CUC15_00060, A0A345PBX1)
  tRNA(Ser) + L-serine + ATP = L-seryl-tRNA(Ser) + AMP + diphosphate + H(+) [RHEA:12292]
  tRNA(Sec) + L-serine + ATP = L-seryl-tRNA(Sec) + AMP + diphosphate + H(+) [RHEA:42580]
